Lipid IV(A) biosynthesis in Candidatus Nitrospira nitrificans

Class: Glycolipid biosynthesis. Proteins placed by automatic annotation (unreviewed entries).

Sub-pathway: lipid IV(A) from (3R)-3-hydroxytetradecanoyl-[acyl-carrier-protein] and UDP-N-acetyl-alpha-D-glucosamine
Step 1 of 6: acyl-[acyl-carrier-protein]--UDP-N-acetylglucosamine O-acyltransferase (EC 2.3.1.129). Genes: lpxA (COMA2_90176, A0A0S4LTG6)
  a (3R)-hydroxyacyl-[ACP] + UDP-N-acetyl-alpha-D-glucosamine = a UDP-3-O-[(3R)-3-hydroxyacyl]-N-acetyl-alpha-D-glucosamine + holo-[ACP] [RHEA:67812]
Step 2 of 6: UDP-3-O-acyl-N-acetylglucosamine deacetylase (EC 3.5.1.108). Genes: lpxC (COMA2_70046, A0A0S4LW60)
  a UDP-3-O-[(3R)-3-hydroxyacyl]-N-acetyl-alpha-D-glucosamine + H2O = a UDP-3-O-[(3R)-3-hydroxyacyl]-alpha-D-glucosamine + acetate [RHEA:67816]
Step 6 of 6: tetraacyldisaccharide 4'-kinase (EC 2.7.1.130). Genes: lpxK (COMA2_200089, A0A0S4LHP3)
  a lipid A disaccharide + ATP = a lipid IVA + ADP + H(+) [RHEA:67840]
